Chromatin organisation > nucleosome remodeling > SWR1 chromatin remodeling complex > SWR1/NuA4-complexes shared module > recruitment factor component SWC4
Lotus japonicus, MapMan bin assignment (MapMan store resource 543)

Identifier: 12.4.4.7.3
Parent bin: Chromatin organisation > nucleosome remodeling > SWR1 chromatin remodeling complex > SWR1/NuA4-complexes shared module

Genes assigned to this bin (2):
- lotjagi1g1v0757000
- lotjagi5g1v0242300
